CTP biosynthesis via salvage pathway in Bicyclus anynana

Class: Pyrimidine metabolism. Proteins placed by automatic annotation (unreviewed entries).

Sub-pathway: CTP from cytidine
Step 1 of 3: uridine/cytidine kinase (EC 2.7.1.48). Genes: LOC112055180 (A0A6J1NW77)
  cytidine + ATP = CMP + ADP + H(+) [RHEA:24674]
  uridine + ATP = UMP + ADP + H(+) [RHEA:16825]
